MapMan bin: Cell cycle organisation > mitosis and meiosis > meiotic recombination > meiotic crossover > class I interference-sensitive crossover pathway > double Holliday junction resolving protein (MLH3)
Species: Malus domestica
Database: MapMan bin assignment (PLAZA 5.0)
Identifier: 13.3.5.5.1.6
Parent bin: Cell cycle organisation > mitosis and meiosis > meiotic recombination > meiotic crossover > class I interference-sensitive crossover pathway

Genes assigned to this bin (3):
- MD02G1114700
- MD15G1230500
- MD15G1230600
